Organism: Methylobacterium currus. Proteins placed by automatic annotation (unreviewed entries).

Sub-pathway: 7,8-dihydroneopterin triphosphate from GTP
Step 1 of 1: GTP cyclohydrolase I (EC 3.5.4.16). Genes: folE (DA075_32700, A0A2R4WVP0)
  GTP + H2O = 7,8-dihydroneopterin 3'-triphosphate + formate + H(+) [RHEA:17473]

Pathway: 7,8-dihydroneopterin triphosphate biosynthesis (cofactor biosynthesis) in Methylobacterium currus.
